Organism: Fragaria vesca
Source: MapMan bin assignment (PLAZA 5.0)

Genes assigned to this bin (2):
- FvH4_3g40850
- FvH4_7g03250

MapMan bin: Protein homeostasis > ubiquitin-proteasome system > 26S proteasome > 19S regulatory particle > ATPase components > regulatory component RPT3
Identifier: 19.2.5.2.1.3
Parent bin: Protein homeostasis > ubiquitin-proteasome system > 26S proteasome > 19S regulatory particle > ATPase components
